A KEGG organism pathway
Organism: Solilutibacter oculi (Prokaryotes > Bacteria > other Gammaproteobacteria > Solilutibacter)
The steps and any description are KEGG's general ones. This genome's genes are matched to them by orthology.
Only part of this genome's gene assignments is listed here.

Reactions
- 3-Hydroxy-3-(4-methylpent-3-en-1-yl)glutaryl-CoA => 7-Methyl-3-oxo-6-octenoyl-CoA. 3-Hydroxy-3-(4-methylpent-3-en-1-yl)glutaryl-CoA <=> 7-Methyl-3-oxo-6-octenoyl-CoA + Acetate (R08090, EC 4.1.3.4). Catalysed by hydroxymethylglutaryl-CoA lyase: DCD74_05180.
- 7-Methyl-3-oxo-6-octenoyl-CoA => 5-Methylhex-4-enoyl-CoA. 7-Methyl-3-oxo-6-octenoyl-CoA + CoA <=> 5-Methylhex-4-enoyl-CoA + Acetyl-CoA (R08091, EC 2.3.1.16). Catalysed by acetyl-CoA acyltransferase: DCD74_04355.
- (2E)-5-Methylhexa-2,4-dienoyl-CoA => 3-Hydroxy-5-methylhex-4-enoyl-CoA. (2E)-5-Methylhexa-2,4-dienoyl-CoA + H2O <=> 3-Hydroxy-5-methylhex-4-enoyl-CoA (R08093, EC 4.2.1.17). Catalysed by 3-hydroxyacyl-CoA dehydrogenase / enoyl-CoA hydratase / 3-hydroxybutyryl-CoA epimerase: DCD74_02915.
- 3-Hydroxy-5-methylhex-4-enoyl-CoA => 5-Methyl-3-oxo-4-hexenoyl-CoA. 3-Hydroxy-5-methylhex-4-enoyl-CoA + NAD+ <=> 5-Methyl-3-oxo-4-hexenoyl-CoA + NADH + H+ (R08094, EC 1.1.1.35). Catalysed by 3-hydroxyacyl-CoA dehydrogenase / enoyl-CoA hydratase / 3-hydroxybutyryl-CoA epimerase: DCD74_02915.
- 5-Methyl-3-oxo-4-hexenoyl-CoA => 3-Methylcrotonyl-CoA. 5-Methyl-3-oxo-4-hexenoyl-CoA + CoA <=> 3-Methylcrotonyl-CoA + Acetyl-CoA (R08095, EC 2.3.1.16). Catalysed by acetyl-CoA acyltransferase: DCD74_04355.
- cis-2-Methyl-5-isopropylhexa-2,5-dienoyl-CoA => 3-Hydroxy-2,6-dimethyl-5-methylene-heptanoyl-CoA. cis-2-Methyl-5-isopropylhexa-2,5-dienoyl-CoA + H2O <=> 3-Hydroxy-2,6-dimethyl-5-methylene-heptanoyl-CoA (R06411, EC 4.2.1.17). Catalysed by 3-hydroxyacyl-CoA dehydrogenase / enoyl-CoA hydratase / 3-hydroxybutyryl-CoA epimerase: DCD74_02915.
- trans-2-Methyl-5-isopropylhexa-2,5-dienoyl-CoA => 3-Hydroxy-2,6-dimethyl-5-methylene-heptanoyl-CoA. trans-2-Methyl-5-isopropylhexa-2,5-dienoyl-CoA + H2O <=> 3-Hydroxy-2,6-dimethyl-5-methylene-heptanoyl-CoA (R06412, EC 4.2.1.17). Catalysed by 3-hydroxyacyl-CoA dehydrogenase / enoyl-CoA hydratase / 3-hydroxybutyryl-CoA epimerase: DCD74_02915.

Name of this pathway: Pinene, camphor and geraniol degradation - Solilutibacter oculi
KEGG pathway lue00907
Class: Metabolism > Metabolism of terpenoids and polyketides
